KN539799.1_FG001 targets
Oryza longistaminata, PlantRegMap

Method: promoter motif matches that lie in conserved elements or pass the FunTFBS conservation filter

Targets with a functional binding site (FunTFBS) (4):
KN538869.1_FG029 KN538871.1_FG027 KN540255.1_FG006 KN542384.1_FG001

Targets with a motif in a conserved element (12):
KN539095.1_FG008 KN538879.1_FG002 KN538696.1_FG090 KN538690.1_FG040 KN538944.1_FG005 KN541712.1_FG001 KN538908.1_FG013 KN538878.1_FG043 KN538919.1_FG018 KN539416.1_FG012 KN540830.1_FG003 KN540719.1_FG001
